Sphingolipid metabolism in Crotalus horridus

Class: Lipid metabolism. Proteins placed by automatic annotation (unreviewed entries).

Member: ceramidase (EC 3.5.1.23). Genes: T1E6Y2
  an N-acylsphing-4-enine + H2O = sphing-4-enine + a fatty acid [RHEA:20856]
  N-(9Z-octadecenoyl)-sphing-4-enine + H2O = sphing-4-enine + (9Z)-octadecenoate [RHEA:41299]
  an N-acylsphinganine + H2O = sphinganine + a fatty acid [RHEA:33551]
Other members. Genes: T1DL45
